Organism: Tenacibaculum singaporense. Proteins placed by automatic annotation (unreviewed entries).

Sub-pathway: L-leucine from 3-methyl-2-oxobutanoate
Step 2 of 4: 3-isopropylmalate dehydratase (EC 4.2.1.33). Genes: leuD (D6T69_11230, A0A3Q8RS92), leuC (D6T69_11235, A0A3Q8RSB4)
  (2R,3S)-3-isopropylmalate = (2S)-2-isopropylmalate [RHEA:32287]
Step 3 of 4: 3-isopropylmalate dehydrogenase (EC 1.1.1.85). Genes: leuB (D6T69_11225, A0A3Q8RP85)
  (2R,3S)-3-isopropylmalate + NAD(+) = 4-methyl-2-oxopentanoate + CO2 + NADH [RHEA:32271]
Step 4 of 4: branched-chain-amino-acid transaminase (EC 2.6.1.42). Genes: D6T69_15445 (A0A3S8RAR5)
  L-leucine + 2-oxoglutarate = 4-methyl-2-oxopentanoate + L-glutamate [RHEA:18321]
  L-valine + 2-oxoglutarate = 3-methyl-2-oxobutanoate + L-glutamate [RHEA:24813]
  L-isoleucine + 2-oxoglutarate = (S)-3-methyl-2-oxopentanoate + L-glutamate [RHEA:24801]
Step 4 of 4: branched-chain-amino-acid transaminase (EC 2.6.1.42). Genes: ilvE (D6T69_11135, A0A3Q8RSU7)
  L-valine + 2-oxoglutarate = 3-methyl-2-oxobutanoate + L-glutamate [RHEA:24813]
  L-isoleucine + 2-oxoglutarate = (S)-3-methyl-2-oxopentanoate + L-glutamate [RHEA:24801]
  L-leucine + 2-oxoglutarate = 4-methyl-2-oxopentanoate + L-glutamate [RHEA:18321]

Pathway: L-leucine biosynthesis (amino-acid biosynthesis) in Tenacibaculum singaporense.
